# Folate transport and metabolism - Parasphingorhabdus cellanae
KEGG pathway parj04981
Organism: Parasphingorhabdus cellanae (Prokaryotes > Bacteria > Alphaproteobacteria > Parasphingorhabdus)
Derived from the reference map by orthology, which does not show that the pathway is active here.
Only part of this genome's gene assignments is listed here.
Class: Organismal Systems > Digestive system

Genes
* J4G78_09565: dihydrofolate reductase [K00287; EC 1.5.1.3]
* J4G78_05500: homocysteine S-methyltransferase family protein [K00548; EC 2.1.1.13]
* metH (J4G78_05505): methionine synthase [K00548; EC 2.1.1.13]
* thyA (J4G78_18025): thymidylate synthase [K00560; EC 2.1.1.45]
* J4G78_17505: serine hydroxymethyltransferase [K00600; EC 2.1.2.1]
* J4G78_00045: 5-formyltetrahydrofolate cyclo-ligase [K01934; EC 6.3.3.2]
